# GSVIVG01023527001 targets

Organism: Vitis vinifera
Source: PlantRegMap
Method: promoter scan with the factor's binding motif, no further support

Genes with the motif in their promoter (372):
GSVIVG01000074001, GSVIVG01000148001, GSVIVG01000191001, GSVIVG01000192001, GSVIVG01000219001, GSVIVG01000542001, GSVIVG01000571001, GSVIVG01000648001, GSVIVG01000800001, GSVIVG01000819001, GSVIVG01000831001, GSVIVG01000859001, GSVIVG01000863001, GSVIVG01000879001, GSVIVG01000930001, GSVIVG01001081001, GSVIVG01001184001, GSVIVG01001192001, GSVIVG01001280001, GSVIVG01001503001, GSVIVG01001813001, GSVIVG01001842001, GSVIVG01001974001, GSVIVG01002056001, GSVIVG01002065001,
GSVIVG01002254001, GSVIVG01002530001, GSVIVG01002536001, GSVIVG01002863001, GSVIVG01003210001, GSVIVG01003298001, GSVIVG01003552001, GSVIVG01003648001, GSVIVG01003682001, GSVIVG01003742001, GSVIVG01003923001, GSVIVG01004114001, GSVIVG01004442001, GSVIVG01004585001, GSVIVG01004648001, GSVIVG01004674001, GSVIVG01005423001, GSVIVG01005754001, GSVIVG01005935001, GSVIVG01006111001, GSVIVG01006220001, GSVIVG01006301001, GSVIVG01006315001, GSVIVG01006449001, GSVIVG01006504001,
GSVIVG01006670001, GSVIVG01006794001, GSVIVG01007117001, GSVIVG01007521001, GSVIVG01007539001, GSVIVG01007687001, GSVIVG01007827001, GSVIVG01007840001, GSVIVG01007989001, GSVIVG01008170001, GSVIVG01008209001, GSVIVG01008220001, GSVIVG01008221001, GSVIVG01008317001, GSVIVG01008339001, GSVIVG01008359001, GSVIVG01008470001, GSVIVG01008475001, GSVIVG01008645001, GSVIVG01008656001, GSVIVG01008752001, GSVIVG01008839001, GSVIVG01008903001, GSVIVG01008934001, GSVIVG01008936001,
GSVIVG01008978001, GSVIVG01009103001, GSVIVG01009120001, GSVIVG01009172001, GSVIVG01009243001, GSVIVG01009273001, GSVIVG01009281001, GSVIVG01009312001, GSVIVG01009330001, GSVIVG01009401001, GSVIVG01009436001, GSVIVG01009559001, GSVIVG01009564001, GSVIVG01009585001, GSVIVG01009715001, GSVIVG01009803001, GSVIVG01009812001, GSVIVG01009918001, GSVIVG01009919001, GSVIVG01009926001, GSVIVG01009965001, GSVIVG01010359001, GSVIVG01010385001, GSVIVG01010454001, GSVIVG01010469001,
GSVIVG01010572001, GSVIVG01010582001, GSVIVG01010616001, GSVIVG01010746001, GSVIVG01010747001, GSVIVG01011051001, GSVIVG01011076001, GSVIVG01011324001, GSVIVG01011565001, GSVIVG01011598001, GSVIVG01011616001, GSVIVG01011622001, GSVIVG01011660001, GSVIVG01011690001, GSVIVG01011692001, GSVIVG01011694001, GSVIVG01011718001, GSVIVG01011809001, GSVIVG01011894001, GSVIVG01011904001, GSVIVG01011947001, GSVIVG01011949001, GSVIVG01012101001, GSVIVG01012190001, GSVIVG01012629001,
GSVIVG01012655001, GSVIVG01012713001, GSVIVG01012723001, GSVIVG01012922001, GSVIVG01013045001, GSVIVG01013154001, GSVIVG01013160001, GSVIVG01013450001, GSVIVG01013601001, GSVIVG01013758001, GSVIVG01013781001, GSVIVG01013879001, GSVIVG01014071001, GSVIVG01014096001, GSVIVG01014110001, GSVIVG01014445001, GSVIVG01014451001, GSVIVG01014533001, GSVIVG01014547001, GSVIVG01014551001, GSVIVG01014687001, GSVIVG01014769001, GSVIVG01014790001, GSVIVG01014857001, GSVIVG01014901001,
GSVIVG01015026001, GSVIVG01015027001, GSVIVG01015059001, GSVIVG01015089001, GSVIVG01015175001, GSVIVG01015210001, GSVIVG01015265001, GSVIVG01015287001, GSVIVG01015293001, GSVIVG01015324001, GSVIVG01015441001, GSVIVG01015477001, GSVIVG01015488001, GSVIVG01015541001, GSVIVG01015572001, GSVIVG01016176001, GSVIVG01016250001, GSVIVG01016324001, GSVIVG01016417001, GSVIVG01016517001, GSVIVG01016519001, GSVIVG01016535001, GSVIVG01016583001, GSVIVG01016815001, GSVIVG01016949001,
GSVIVG01017300001, GSVIVG01017303001, GSVIVG01017334001, GSVIVG01017664001, GSVIVG01017699001, GSVIVG01017736001, GSVIVG01017767001, GSVIVG01017830001, GSVIVG01017881001, GSVIVG01017972001, GSVIVG01017982001, GSVIVG01017989001, GSVIVG01018041001, GSVIVG01018226001, GSVIVG01018278001, GSVIVG01018372001, GSVIVG01018483001, GSVIVG01018699001, GSVIVG01018702001, GSVIVG01018731001, GSVIVG01018791001, GSVIVG01018819001, GSVIVG01018843001, GSVIVG01018862001, GSVIVG01018936001,
GSVIVG01018946001, GSVIVG01019456001, GSVIVG01019506001, GSVIVG01019639001, GSVIVG01019704001, GSVIVG01019852001, GSVIVG01019877001, GSVIVG01019989001, GSVIVG01020055001, GSVIVG01020073001, GSVIVG01020106001, GSVIVG01020265001, GSVIVG01020551001, GSVIVG01020656001, GSVIVG01020685001, GSVIVG01020800001, GSVIVG01020920001, GSVIVG01021091001, GSVIVG01021101001, GSVIVG01021146001, GSVIVG01021182001, GSVIVG01021189001, GSVIVG01021256001, GSVIVG01021268001, GSVIVG01021310001,
GSVIVG01021344001, GSVIVG01021403001, GSVIVG01021489001, GSVIVG01021828001, GSVIVG01021851001, GSVIVG01022057001, GSVIVG01022113001, GSVIVG01022125001, GSVIVG01022201001, GSVIVG01022392001, GSVIVG01022403001, GSVIVG01022422001, GSVIVG01022520001, GSVIVG01022907001, GSVIVG01022917001, GSVIVG01022971001, GSVIVG01023204001, GSVIVG01023259001, GSVIVG01023590001, GSVIVG01023615001, GSVIVG01023688001, GSVIVG01023831001, GSVIVG01023903001, GSVIVG01024035001, GSVIVG01024058001,
GSVIVG01024086001, GSVIVG01024262001, GSVIVG01024323001, GSVIVG01024572001, GSVIVG01024642001, GSVIVG01024662001, GSVIVG01024665001, GSVIVG01024681001, GSVIVG01024800001, GSVIVG01024910001, GSVIVG01024912001, GSVIVG01024938001, GSVIVG01024971001, GSVIVG01025155001, GSVIVG01025174001, GSVIVG01025317001, GSVIVG01025373001, GSVIVG01025548001, GSVIVG01025600001, GSVIVG01025626001, GSVIVG01025788001, GSVIVG01025800001, GSVIVG01025906001, GSVIVG01026206001, GSVIVG01026308001,
GSVIVG01026545001, GSVIVG01026580001, GSVIVG01026739001, GSVIVG01027016001, GSVIVG01027137001, GSVIVG01027412001, GSVIVG01027476001, GSVIVG01027623001, GSVIVG01027637001, GSVIVG01027741001, GSVIVG01027863001, GSVIVG01027994001, GSVIVG01028029001, GSVIVG01028044001, GSVIVG01028063001, GSVIVG01028094001, GSVIVG01028308001, GSVIVG01028449001, GSVIVG01028565001, GSVIVG01028689001, GSVIVG01028866001, GSVIVG01029035001, GSVIVG01029248001, GSVIVG01029313001, GSVIVG01029368001,
GSVIVG01029429001, GSVIVG01029438001, GSVIVG01029459001, GSVIVG01029822001, GSVIVG01029823001, GSVIVG01029971001, GSVIVG01030074001, GSVIVG01030232001, GSVIVG01030530001, GSVIVG01030547001, GSVIVG01030548001, GSVIVG01030569001, GSVIVG01031017001, GSVIVG01031072001, GSVIVG01031342001, GSVIVG01031355001, GSVIVG01031675001, GSVIVG01031758001, GSVIVG01031769001, GSVIVG01031841001, GSVIVG01032677001, GSVIVG01032796001, GSVIVG01032797001, GSVIVG01032984001, GSVIVG01033016001,
GSVIVG01033067001, GSVIVG01033238001, GSVIVG01033255001, GSVIVG01033273001, GSVIVG01033305001, GSVIVG01033597001, GSVIVG01033598001, GSVIVG01033617001, GSVIVG01033618001, GSVIVG01033730001, GSVIVG01033806001, GSVIVG01033839001, GSVIVG01033871001, GSVIVG01033908001, GSVIVG01034025001, GSVIVG01034034001, GSVIVG01034080001, GSVIVG01034211001, GSVIVG01034486001, GSVIVG01034724001, GSVIVG01035045001, GSVIVG01035134001, GSVIVG01035300001, GSVIVG01035306001, GSVIVG01035371001,
GSVIVG01035372001, GSVIVG01035719001, GSVIVG01035761001, GSVIVG01035866001, GSVIVG01035927001, GSVIVG01035968001, GSVIVG01036194001, GSVIVG01036454001, GSVIVG01036736001, GSVIVG01036869001, GSVIVG01036964001, GSVIVG01037038001, GSVIVG01037269001, GSVIVG01037582001, GSVIVG01037669001, GSVIVG01037822001, GSVIVG01038151001, GSVIVG01038260001, GSVIVG01038263001, GSVIVG01038357001, GSVIVG01038640001, GSVIVG01038659001
